Organism: Nocardia neocaledoniensis. Proteins placed by automatic annotation (unreviewed entries).

Member: purine-nucleoside phosphorylase (EC 2.4.2.1). Genes: DFR69_103106 (A0A317NUM2)
  a purine 2'-deoxy-D-ribonucleoside + phosphate = a purine nucleobase + 2-deoxy-alpha-D-ribose 1-phosphate [RHEA:36431]

Pathway: purine nucleoside salvage (purine metabolism) in Nocardia neocaledoniensis.
